# Cell cycle organisation > mitosis and meiosis > metaphase to anaphase transition > Anaphase-Promoting Complex/Cyclosome (APC/C)-dependent ubiquitination > APC/C E3 ubiquitin protein ligase complex > arc lamp subcomplex > component APC7

Organism: Phyllostachys edulis
Source: MapMan bin assignment (PLAZA 5.0)

Genes assigned to this bin (2):
- PH02Gene30108
- PH02Gene26689

Identifier: 13.3.3.1.1.2.3
Parent bin: Cell cycle organisation > mitosis and meiosis > metaphase to anaphase transition > Anaphase-Promoting Complex/Cyclosome (APC/C)-dependent ubiquitination > APC/C E3 ubiquitin protein ligase complex > arc lamp subcomplex
